EMBL GEMs Alkalimonas amylolytica CGMCC 1 3430: Sulfur metabolism
Organism: Alkalimonas amylolytica CGMCC 1 3430
4 reactions and 3 genes.
The model file names no subsystems; reactions are grouped by the subsystem or pathway that their identifiers have in BiGG, VMH, KEGG or MetaCyc, so a group may be only a fragment of its pathway.

1. FMNH2 dependent monooxygenase (FDMOtau)
   Reduced FMN + O2 + Taurine => Aminoacetaldehyde + FMN + H+ + H2O + Sulfite  (cytosol)

2. Aminoacetaldehyde oxidation (ALDD31)
   Aminoacetaldehyde + H2O + NAD+ => Glycine + 2 H+ + NADH  (cytosol)
   Genes: WP_091342594.1

3. Sulfite reductase (NADPH2) (SULRi), EC 1.8.1.2
   5 H+ + 3 NADPH + Sulfite => 3 H2O + Hydrogen sulfide + 3 NADP+  (cytosol)
   Genes: WP_091342958.1 and WP_091342960.1

4. Metanesulfonate reductase  NADPH2 (MSULR), EC 1.8.2.2
   3 H2O + 3 NADP+ + Methanethiol <=> 4 H+ + Methanesulfonate + 3 NADPH  (cytosol)